A KEGG organism pathway
Organism: Candidatus Nitrosocaldus cavascurensis (Prokaryotes > Archaea > Nitrososphaerota > Nitrosocaldus)
Genes are placed on KEGG's reference pathway by orthology. The organism may not use every step.

## Reaction sequence 1
1. Oxaloacetate + Acetyl-CoA <=> Citrate. Citrate + CoA <=> Acetyl-CoA + H2O + Oxaloacetate (R00351, EC 2.3.3.5). Catalysed by 2-methylcitrate synthase: gltA (NCAV_0962).
2. Citrate <=> Isocitrate. Citrate <=> cis-Aconitate + H2O (R01325, EC 4.2.1.3). Catalysed by aconitate hydratase A / 2-methylisocitrate dehydratase: acoA (NCAV_1508). Then: Isocitrate <=> cis-Aconitate + H2O (R01900, EC 4.2.1.3). Catalysed by aconitate hydratase A / 2-methylisocitrate dehydratase: acoA. Alternatively: Citrate <=> Isocitrate (R01324, EC 4.2.1.3). Catalysed by aconitate hydratase A / 2-methylisocitrate dehydratase: acoA.
3. Isocitrate <=> 2-Oxoglutarate. Isocitrate + NAD+ <=> 2-Oxoglutarate + CO2 + NADH + H+ (R00709, EC 1.1.1.41). Catalysed by isocitrate dehydrogenase (NAD+): icd (NCAV_0476).

## Reaction sequence 2 (genes listed for only part of it)
1. Acetyl-CoA + Oxaloacetate <=> Citrate. Reaction R00351 (gltA), as in step 1 of reaction sequence 1.
2. Citrate <=> Isocitrate. Reaction R01325 (acoA), as in step 2 of reaction sequence 1. Then: Reaction R01900 (acoA), as in step 2 of reaction sequence 1. Alternatively: Reaction R01324 (acoA), as in step 2 of reaction sequence 1.
3. Isocitrate <=> 2-Oxoglutarate. Reaction R00709 (icd), as in step 3 of reaction sequence 1.
4. 2-Oxoglutarate + Enzyme N6-(lipoyl)lysine => [Dihydrolipoyllysine-residue succinyltransferase] S-succinyldihydrolipoyllysine. Reaction R00621 then R03316 or R01700. No gene is listed for this step.
5. [Dihydrolipoyllysine-residue succinyltransferase] S-succinyldihydrolipoyllysine <=> Succinyl-CoA + Enzyme N6-(dihydrolipoyl)lysine. Reaction R02570. No gene is listed for this step.
6. Enzyme N6-(dihydrolipoyl)lysine <=> Enzyme N6-(lipoyl)lysine. Reaction R07618. No gene is listed for this step.
* Alternative to steps 4-5: 2-Oxoglutarate <=> Succinyl-CoA. 2 Reduced ferredoxin + Succinyl-CoA + CO2 + 2 H+ <=> 2 Oxidized ferredoxin + 2-Oxoglutarate + CoA (R01197, EC 1.2.7.11, 1.2.7.3). Catalysed by 2-oxoglutarate/2-oxoacid ferredoxin oxidoreductase subunit alpha: NCAV_0254; 2-oxoglutarate/2-oxoacid ferredoxin oxidoreductase subunit beta: NCAV_0255.
7. Succinyl-CoA <=> Succinate. ATP + Succinate + CoA <=> ADP + Orthophosphate + Succinyl-CoA (R00405, EC 6.2.1.5). Catalysed by succinyl-CoA synthetase alpha subunit: sucD (NCAV_0740); succinyl-CoA synthetase beta subunit: sucC (NCAV_0741).
8. Succinate <=> Fumarate. Quinone + Succinate <=> Hydroquinone + Fumarate (R02164, EC 1.3.5.1). Catalysed by succinate dehydrogenase flavoprotein subunit: frdA (NCAV_0522); succinate dehydrogenase iron-sulfur subunit: sdhB (NCAV_0525); succinate dehydrogenase cytochrome b subunit: sdhC (NCAV_0523); succinate dehydrogenase membrane anchor subunit: sdhD (NCAV_0524).
9. Fumarate <=> (S)-Malate. Reaction R01082. No gene is listed for this step.
10. (S)-Malate <=> Oxaloacetate. (S)-Malate + NAD+ <=> Oxaloacetate + NADH + H+ (R00342, EC 1.1.1.37). Catalysed by malate dehydrogenase: mdh (NCAV_1613).

## Further reactions
* Pyruvate <=> Acetyl-CoA. 2 Reduced ferredoxin + Acetyl-CoA + CO2 + 2 H+ <=> 2 Oxidized ferredoxin + Pyruvate + CoA (R01196, EC 1.2.7.11). Catalysed by 2-oxoglutarate/2-oxoacid ferredoxin oxidoreductase subunit alpha: NCAV_0254; 2-oxoglutarate/2-oxoacid ferredoxin oxidoreductase subunit beta: NCAV_0255.
* Oxaloacetate => Phosphoenolpyruvate. ATP + Oxaloacetate <=> ADP + Phosphoenolpyruvate + CO2 (R00341, EC 4.1.1.49). Catalysed by phosphoenolpyruvate carboxykinase (ATP): pckA (NCAV_1556).

Name of this pathway: Citrate cycle (TCA cycle) - Candidatus Nitrosocaldus cavascurensis
KEGG pathway ncv00020
Class: Metabolism > Carbohydrate metabolism

## Modules complete in this genome
* Citrate cycle, first carbon oxidation, oxaloacetate => 2-oxoglutarate (M00010)
* Gluconeogenesis, oxaloacetate => fructose-6P (M00003)
